C-type lectin receptor signaling pathway - Oenanthe melanoleuca (Eastern black-eared wheatear)
KEGG pathway oma04625
Organism: Oenanthe melanoleuca (Eastern black-eared wheatear) (Eukaryotes > Animals > Birds > Passeriformes)
The steps and any description are KEGG's general ones. This genome's genes are matched to them by orthology.
Class: Organismal Systems > Immune system

C-type lectin receptors (CLRs) are a large superfamily of proteins characterized by the presence of one or more C-type lectin-like domains (CTLDs). CLRs function as pattern-recognition receptors (PRRs) for pathogen-derived ligands in dendric cells, macrophages, neutrophils, etc., such as Dectin-1 and Dectin-2 for recognition of fungi-derived B-glucan and high mannose-type carbohydrates. Upon ligand binding, CLRs stimulate intracellular signaling cascades that induce the production of inflammatory cytokines and chemokines, consequently triggering innate and adaptive immunity to pathogens.

[Interactions and regulation (reference wiring, genes placed by orthology)]
LSP1 indirectly activates HRAS group (HRAS, KRAS, NRAS, MRAS, RRAS2) by phosphorylation.
HRAS group activates RAF1.
RAF1 activates RELA by phosphorylation.
RELA binds RELB.
The complex of RELA + RELB induces expression of IL12A/IL12B/130252086 [IL12B] and 130262009 [IL1B]/130266786 [IL1B].
Calcium cation activates CALM2 group (CALM2, CALM1, CALML4, 130248500 [CALM]).
CALM2 group activates PPP3CA group (PPP3CA, PPP3CB, PPP3CC, PPP3R1).
PPP3CA group activates NFATC1/NFATC2/NFATC3 by dephosphorylation.
RELB binds NFKB2.
NFATC1/NFATC2/NFATC3 induces expression of IL10, EGR2/EGR3 and PTGS2.
D-Mannose activates 130263080 [CLEC4L_M].
130263080 [CLEC4L_M] binds LSP1.
LSP1 binds ARHGEF12.
LSP1 indirectly activates SRC.
ARHGEF12 activates HRAS group and RHOA.
RHOA indirectly activates PAK1.
PAK1 activates RAF1 by phosphorylation.
RAF1 binds KSR1 and PLK3.
RELA binds NFKB1.
SRC activates RAF1 by phosphorylation.
CBLB inhibits SYK by ubiquitination.
SYK activates PLCG2.
SYK binds PTPN11.
SYK indirectly activates MAP3K14 by phosphorylation.
PLCG2 activates D-myo-Inositol 1,4,5-trisphosphate and Diacylglycerol.
D-myo-Inositol 1,4,5-trisphosphate activates ITPR1/ITPR2/ITPR3.
MAP3K14 activates CHUK by phosphorylation.
CHUK activates NFKB2 by phosphorylation.
SYK activates CARD9.
CARD9 binds BCL10.
PRKCD activates MAPK1.
PRKCD activates CARD9 by phosphorylation.
MAPK1 indirectly activates Hydrogen peroxide/Hydroxyl radical.
The complex of CARD9 + BCL10 activates the complex of IKBKG + CHUK/IKBKB, MAPK11 group (MAPK11, MAPK12, MAPK13, MAPK14), MAPK10/MAPK8/MAPK9 and MAPK1.
MAPK1 activates JUN by phosphorylation.
MAPK10/MAPK8/MAPK9 activates JUN by phosphorylation.
MAPK11 group activates JUN by phosphorylation.
The complex of IKBKG + CHUK/IKBKB phosphorylates NFKBIA.
NFKBIA dissociates from the complex of NFKB1 + RELA.
The complex of CARD9 + BCL10 activates 130255261 [CASP8]/130255263 [CASP8], the complex of IKBKG + CHUK/IKBKB, MAPK11 group, MAPK10/MAPK8/MAPK9 and MAPK1.
The complex of IKBKG + CHUK/IKBKB phosphorylates NFKBIA.
NFKBIA dissociates from the complex of NFKB1 + RELA.
IKBKG binds CHUK/IKBKB.
JUN induces expression of IL12A/IL12B/130252086 [IL12B].
The complex of NFKB1 + RELA induces expression of 130262009 [IL1B]/130266786 [IL1B], IL6, IL12A/IL12B/130252086 [IL12B], IL10 and IL23A.
L-Fucose activates 130263080 [CLEC4L_M].
LSP1 binds IKBKE and CYLD/130250442 [CYLD].
IKBKE activates STAT1 by phosphorylation.
IKBKE inhibits CYLD/130250442 [CYLD] by phosphorylation.
MAPKAPK2 activates LSP1 by phosphorylation.
The complex of NFKB1 + RELA induces expression of IL6, IL10 and IL12A/IL12B/130252086 [IL12B].
STAT1 binds STAT2.
The complex of NFKB1 + RELA induces expression of IL6, IL23A and 130262009 [IL1B]/130266786 [IL1B].
The complex of STAT2 + STAT1 induces expression of IL17D.
Mycobacterial trehalose dimycolate activates 130248640 [CLEC4D]/130250604 [CLEC4D]/130253206 [CLEC4D].
The complex of CARD9 + BCL10 activates the complex of IKBKG + CHUK/IKBKB.
The complex of CARD9 + BCL10 indirectly activates PIK3CA group (PIK3CA, PIK3CB, PIK3CD, PIK3R3, PIK3R2, PIK3R1).
PIK3CA group indirectly activates AKT3/AKT1/130262764 [AKT].
AKT3/AKT1/130262764 [AKT] activates MDM2 by phosphorylation.
The complex of IKBKG + CHUK/IKBKB phosphorylates NFKBIA.
NFKBIA dissociates from the complex of NFKB1 + RELA.
MDM2 binds IRF1.
NFKB1 induces expression of IL10.
NFKB1 represses expression of IL6, IL12A/IL12B/130252086 [IL12B] and IL23A.
The complex of MDM2 + IRF1 represses expression of IL12A/IL12B/130252086 [IL12B].
The complex of CARD9 + BCL10 activates the complex of IKBKG + CHUK/IKBKB.
NFKB1 binds RELA.
The complex of NFKB1 + RELA induces expression of IL6, IL23A, IL12A/IL12B/130252086 [IL12B] and 130262009 [IL1B]/130266786 [IL1B].
NFATC1/NFATC2/NFATC3 induces expression of IL17D.

[Genes]
PIK3CA (130256737): phosphatidylinositol 4,5-bisphosphate 3-kinase catalytic subunit alpha isoform [K00922; EC 2.7.1.153]
PIK3CB (130256770): LOW QUALITY PROTEIN: phosphatidylinositol 4,5-bisphosphate 3-kinase catalytic subunit beta isoform [K00922; EC 2.7.1.153]
PIK3CD (130261585): phosphatidylinositol 4,5-bisphosphate 3-kinase catalytic subunit delta isoform isoform X1 [K00922; EC 2.7.1.153]
130248500: calmodulin, striated muscle [K02183]
CALM2 (130250599): calmodulin-2 [K02183]
CALM1 (130254021): calmodulin-1 [K02183]
CALML4 (130257329): calmodulin-like protein 4 [K02183]
NFKB1 (130252126): nuclear factor NF-kappa-B p105 subunit isoform X1 [K02580]
PIK3R3 (130256118): phosphatidylinositol 3-kinase regulatory subunit gamma isoform X1 [K02649]
PIK3R2 (130264528): phosphatidylinositol 3-kinase regulatory subunit beta [K02649]
PIK3R1 (130265049): phosphatidylinositol 3-kinase regulatory subunit alpha isoform X1 [K02649]
HRAS (130253414): GTPase HRas [K02833]
PPP3CA (130252246): protein phosphatase 3 catalytic subunit alpha [K04348; EC 3.1.3.16]
PPP3CB (130255055): serine/threonine-protein phosphatase 2B catalytic subunit beta isoform isoform X1 [K04348; EC 3.1.3.16]
PPP3CC (130262029): serine/threonine-protein phosphatase 2B catalytic subunit gamma isoform isoform X1 [K04348; EC 3.1.3.16]
RAF1 (130258126): RAF proto-oncogene serine/threonine-protein kinase isoform X1 [K04366; EC 2.7.11.1]
MAPK1 (130259590): mitogen-activated protein kinase 1 [K04371; EC 2.7.11.24]
130255261: caspase-8-like [K04398; EC 3.4.22.61]
130255263: caspase-8-like [K04398; EC 3.4.22.61]
PAK1 (130260359): serine/threonine-protein kinase PAK 1 [K04409; EC 2.7.11.1]
MAPK10 (130252708): mitogen-activated protein kinase 10 isoform X1 [K04440; EC 2.7.11.24]
MAPK8 (130254720): mitogen-activated protein kinase 8 isoform X1 [K04440; EC 2.7.11.24]
MAPK9 (130258632): mitogen-activated protein kinase 9 isoform X1 [K04440; EC 2.7.11.24]
MAPK11 (130248642): LOW QUALITY PROTEIN: mitogen-activated protein kinase 11 [K04441; EC 2.7.11.24]
MAPK12 (130248643): mitogen-activated protein kinase 12 [K04441; EC 2.7.11.24]
MAPK13 (130263680): mitogen-activated protein kinase 13 [K04441; EC 2.7.11.24]
MAPK14 (130263682): mitogen-activated protein kinase 14 isoform X1 [K04441; EC 2.7.11.24]
MAPKAPK2 (130263566): MAP kinase-activated protein kinase 2 [K04443; EC 2.7.11.1]
NFATC1 (130249276): nuclear factor of activated T-cells, cytoplasmic 1 isoform X1 [K04446]
JUN (130256017): transcription factor Jun [K04448]
AKT3 (130250549): RAC-gamma serine/threonine-protein kinase isoform X1 [K04456; EC 2.7.11.1]
AKT1 (130254114): RAC-alpha serine/threonine-protein kinase [K04456; EC 2.7.11.1]
130262764: RAC-beta serine/threonine-protein kinase-like isoform X1 [K04456; EC 2.7.11.1]
MAP3K14 (130264129): mitogen-activated protein kinase kinase kinase 14 isoform X1 [K04466; EC 2.7.11.25]
CHUK (130255162): inhibitor of nuclear factor kappa-B kinase subunit alpha [K04467; EC 2.7.11.10]
NFKB2 (130254810): nuclear factor NF-kappa-B p100 subunit [K04469]
RHOA (130258181): transforming protein RhoA [K04513]
130262009: interleukin-1 beta-like [K04519]
130266786: interleukin-1 beta-like [K04519]
NFKBIA (130254071): NF-kappa-B inhibitor alpha [K04734]
RELA (130262766): transcription factor p65 isoform X1 [K04735]
ITPR1 (130258144): inositol 1,4,5-trisphosphate receptor type 1 isoform X1 [K04958]
ITPR2 (130265231): inositol 1,4,5-trisphosphate receptor type 2 isoform X1 [K04959]
ITPR3 (130263660): inositol 1,4,5-trisphosphate receptor type 3 isoform X1 [K04960]
IL6 (130248751): interleukin-6 [K05405]
IL12A (130256960): interleukin-12 subunit alpha [K05406]
130252086: interleukin 12B [K05425]
IL12B (130258777): interleukin-12 subunit beta [K05425]
IL23A (130265838): interleukin 23 subunit alpha [K05426]
IL10 (130263571): interleukin 10 [K05443]
IL17D (130248683): interleukin 17D [K05492]
SRC (130261238): proto-oncogene tyrosine-protein kinase Src isoform X1 [K05704; EC 2.7.10.2]
SYK (130265347): tyrosine-protein kinase SYK isoform X1 [K05855; EC 2.7.10.2]
PLCG2 (130257856): 1-phosphatidylinositol 4,5-bisphosphate phosphodiesterase gamma-2 isoform X1 [K05859; EC 3.1.4.11]
PRKCD (130258495): protein kinase C delta type isoform X1 [K06068; EC 2.7.11.13]
PPP3R1 (130251216): calcineurin subunit B type 1 [K06268]
130263080: hepatic lectin-like isoform X1 [K06563]
MDM2 (130248662): E3 ubiquitin-protein ligase Mdm2 isoform X1 [K06643; EC 2.3.2.27]
IKBKB (130261961): inhibitor of nuclear factor kappa-B kinase subunit beta [K07209; EC 2.7.11.10]
IKBKG (130266109): NF-kappa-B essential modulator isoform X1 [K07210]
IKBKE (130263556): inhibitor of nuclear factor kappa-B kinase subunit epsilon [K07211; EC 2.7.11.10]
PTPN11 (130259768): tyrosine-protein phosphatase non-receptor type 11 [K07293; EC 3.1.3.48]
BCL10 (130256334): B-cell CLL/lymphoma 10 [K07368]
ARHGEF12 (130262423): rho guanine nucleotide exchange factor 12 isoform X1 [K07532]
KRAS (130248575): GTPase KRas isoform X1 [K07827]
NRAS (130263584): GTPase NRas [K07828]
RRAS2 (130253986): Ras-related protein R-Ras2 [K07830]
MRAS (130255612): Ras-related protein M-Ras [K07831]
130250442: ubiquitin carboxyl-terminal hydrolase CYLD-like [K08601; EC 3.4.19.12]
CYLD (130257804): ubiquitin carboxyl-terminal hydrolase CYLD isoform X1 [K08601; EC 3.4.19.12]
PLK3 (130255974): serine/threonine-protein kinase PLK3 [K08862; EC 2.7.11.21]
RELB (130263340): transcription factor RelB [K09253]
IRF1 (130258661): interferon regulatory factor 1 [K09444]
130248640: C-type lectin domain family 6 member A-like [K10058]
130250604: C-type lectin domain family 6 member A-like [K10058]
130253206: C-type lectin domain family 4 member D-like [K10058]
STAT1 (130255273): signal transducer and activator of transcription 1-alpha/beta [K11220]
STAT2 (130265681): signal transducer and activator of transcription 2 [K11221]
PTGS2 (130256418): prostaglandin G/H synthase 2 [K11987; EC 1.14.99.1]
EGR2 (130254770): E3 SUMO-protein ligase EGR2 [K12496]
EGR3 (130261980): early growth response protein 3 isoform X1 [K12497]
CARD9 (130260282): caspase recruitment domain-containing protein 9 isoform X1 [K12794]
LSP1 (130254458): lymphocyte-specific protein 1 [K14957]
KSR1 (130260982): kinase suppressor of Ras 1 [K14958]
NFATC2 (130261375): nuclear factor of activated T-cells, cytoplasmic 2 isoform X1 [K17332]
NFATC3 (130257748): nuclear factor of activated T-cells, cytoplasmic 3 isoform X1 [K17333]
CBLB (130253930): E3 ubiquitin-protein ligase CBL-B isoform X1 [K22517; EC 2.3.2.27]
